Acetyl-CoA biosynthesis in Paenibacillus piri

Class: Metabolic intermediate biosynthesis. Proteins placed by automatic annotation (unreviewed entries).

Sub-pathway: acetyl-CoA from acetate
Step 1 of 2: acetate kinase (EC 2.7.2.1). Genes: ackA (E1757_16195, A0A4R5KM14)
  acetate + ATP = acetyl phosphate + ADP [RHEA:11352]
